Organism: Kozakia baliensis. Proteins placed by automatic annotation (unreviewed entries).

Sub-pathway: L-homocysteine from O-succinyl-L-homoserine
Step 1 of 1. Genes: metZ (A0U89_02960, A0A1D8URJ8)
  O-succinyl-L-homoserine + hydrogen sulfide = L-homocysteine + succinate [RHEA:27826]

Sub-pathway: L-homoserine from L-aspartate
Step 1 of 3: aspartate kinase (EC 2.7.2.4). Genes: A0U89_07635 (A0A1D8UTS3)
  L-aspartate + ATP = 4-phospho-L-aspartate + ADP [RHEA:23776]
Step 2 of 3: aspartate-semialdehyde dehydrogenase (EC 1.2.1.11). Genes: asd (A0U89_00185, A0A1D8UQ88)
  L-aspartate 4-semialdehyde + phosphate + NADP(+) = 4-phospho-L-aspartate + NADPH + H(+) [RHEA:24284]

Sub-pathway: L-methionine from L-homocysteine (MetH route)
Step 1 of 1: methionine synthase (EC 2.1.1.13). Genes: A0U89_01555 (A0A1D8UR06)
  (6S)-5-methyl-5,6,7,8-tetrahydrofolate + L-homocysteine = (6S)-5,6,7,8-tetrahydrofolate + L-methionine [RHEA:11172]

Sub-pathway: O-acetyl-L-homoserine from L-homoserine
Step 1 of 1: homoserine O-acetyltransferase (EC 2.3.1.31). Genes: metX (A0U89_06350, A0A1D8UT32)
  L-homoserine + acetyl-CoA = O-acetyl-L-homoserine + CoA [RHEA:13701]

Not placed at a step:
Other members. Genes: A0U89_00680 (A0A1D8UQI7)

Pathway: L-methionine biosynthesis via de novo pathway (amino-acid biosynthesis) in Kozakia baliensis.
